# Sulfoquinovose metabolism - Oceanobacillus kimchii
KEGG pathway okm00566
Organism: Oceanobacillus kimchii (Prokaryotes > Bacteria > Bacilli > Oceanobacillus)
Derived from the reference map by orthology, which does not show that the pathway is active here.
Only part of this genome's gene assignments is listed here.

[Reactions]
(2R)-3-Sulfolactate <=> 3-Sulfopyruvate. (2R)-3-Sulfolactate + NAD+ <=> 3-Sulfopyruvate + NADH + H+ (R07136, EC 1.1.1.37). Catalysed by malate dehydrogenase: mdh (ACN6MR_10900).
